Pathway: Purine metabolism - Methylomonas paludis
KEGG pathway mpad00230
Organism: Methylomonas paludis (Prokaryotes > Bacteria > other Gammaproteobacteria > Methylomonas)
Genes are placed on KEGG's reference pathway by orthology. The organism may not use every step.
Class: Metabolism > Nucleotide metabolism

[De novo purine biosynthesis, PRPP + glutamine => IMP (module M00048, complete in this genome)]
1) 5-Phospho-alpha-D-ribose 1-diphosphate + L-Glutamine => 5-Phosphoribosylamine. 5-Phosphoribosylamine + Diphosphate + L-Glutamate <=> L-Glutamine + 5-Phospho-alpha-D-ribose 1-diphosphate + H2O (R01072, EC 2.4.2.14). Catalysed by amidophosphoribosyltransferase: purF (KEF85_12230).
2) 5-Phosphoribosylamine => 5'-Phosphoribosylglycinamide. ATP + 5-Phosphoribosylamine + Glycine <=> ADP + Orthophosphate + 5'-Phosphoribosylglycinamide (R04144, EC 6.3.4.13). Catalysed by phosphoribosylamine---glycine ligase: purD (KEF85_14040).
3) 5'-Phosphoribosylglycinamide => 5'-Phosphoribosyl-N-formylglycinamide. Formate + ATP + 5'-Phosphoribosylglycinamide <=> ADP + Orthophosphate + 5'-Phosphoribosyl-N-formylglycinamide (R06974, EC 6.3.1.21). Catalysed by phosphoribosylglycinamide formyltransferase 2: purT (KEF85_12930).
4) 5'-Phosphoribosyl-N-formylglycinamide => 2-(Formamido)-N1-(5'-phosphoribosyl)acetamidine. ATP + 5'-Phosphoribosyl-N-formylglycinamide + L-Glutamine + H2O <=> ADP + Orthophosphate + 2-(Formamido)-N1-(5'-phosphoribosyl)acetamidine + L-Glutamate (R04463, EC 6.3.5.3). Catalysed by phosphoribosylformylglycinamidine synthase: purL (KEF85_05175).
5) 2-(Formamido)-N1-(5'-phosphoribosyl)acetamidine => Aminoimidazole ribotide. ATP + 2-(Formamido)-N1-(5'-phosphoribosyl)acetamidine <=> ADP + Orthophosphate + Aminoimidazole ribotide (R04208, EC 6.3.3.1). Catalysed by phosphoribosylformylglycinamidine cyclo-ligase: purM (KEF85_01770).
6) Aminoimidazole ribotide => 5-Carboxyamino-1-(5-phospho-D-ribosyl)imidazole. ATP + Aminoimidazole ribotide + HCO3- <=> ADP + Orthophosphate + 5-Carboxyamino-1-(5-phospho-D-ribosyl)imidazole (R07404, EC 6.3.4.18). Catalysed by 5-(carboxyamino)imidazole ribonucleotide synthase: KEF85_09395.
7) 5-Carboxyamino-1-(5-phospho-D-ribosyl)imidazole <=> 1-(5-Phospho-D-ribosyl)-5-amino-4-imidazolecarboxylate (R07405, EC 5.4.99.18). Catalysed by 5-(carboxyamino)imidazole ribonucleotide mutase: purE (KEF85_09390).
8) 1-(5-Phospho-D-ribosyl)-5-amino-4-imidazolecarboxylate <=> 1-(5'-Phosphoribosyl)-5-amino-4-(N-succinocarboxamide)-imidazole. ATP + 1-(5-Phospho-D-ribosyl)-5-amino-4-imidazolecarboxylate + L-Aspartate <=> ADP + Orthophosphate + 1-(5'-Phosphoribosyl)-5-amino-4-(N-succinocarboxamide)-imidazole (R04591, EC 6.3.2.6). Catalysed by phosphoribosylaminoimidazole-succinocarboxamide synthase: KEF85_08845.
9) 1-(5'-Phosphoribosyl)-5-amino-4-(N-succinocarboxamide)-imidazole <=> 1-(5'-Phosphoribosyl)-5-amino-4-imidazolecarboxamide. 1-(5'-Phosphoribosyl)-5-amino-4-(N-succinocarboxamide)-imidazole <=> Fumarate + 1-(5'-Phosphoribosyl)-5-amino-4-imidazolecarboxamide (R04559, EC 4.3.2.2). Catalysed by adenylosuccinate lyase: purB (KEF85_08955).
10) 1-(5'-Phosphoribosyl)-5-amino-4-imidazolecarboxamide => 1-(5'-Phosphoribosyl)-5-formamido-4-imidazolecarboxamide. 10-Formyltetrahydrofolate + 1-(5'-Phosphoribosyl)-5-amino-4-imidazolecarboxamide <=> Tetrahydrofolate + 1-(5'-Phosphoribosyl)-5-formamido-4-imidazolecarboxamide (R04560, EC 2.1.2.3). Catalysed by phosphoribosylaminoimidazolecarboxamide formyltransferase / IMP cyclohydrolase: purH (KEF85_15045).
11) 1-(5'-Phosphoribosyl)-5-formamido-4-imidazolecarboxamide <=> IMP. IMP + H2O <=> 1-(5'-Phosphoribosyl)-5-formamido-4-imidazolecarboxamide (R01127, EC 3.5.4.10). Catalysed by phosphoribosylaminoimidazolecarboxamide formyltransferase / IMP cyclohydrolase: purH.

[Guanine ribonucleotide biosynthesis, IMP => GDP,GTP (module M00050, complete in this genome)]
1) IMP => Xanthosine 5'-phosphate. IMP + NAD+ + H2O <=> Xanthosine 5'-phosphate + NADH + H+ (R01130, EC 1.1.1.205). Catalysed by IMP dehydrogenase: guaB (KEF85_00220).
2) Xanthosine 5'-phosphate => GMP. ATP + Xanthosine 5'-phosphate + Ammonia <=> AMP + Diphosphate + GMP (R01230, EC 6.3.5.2). Catalysed by GMP synthase (glutamine-hydrolysing): guaA (KEF85_00210). Alternatively: ATP + Xanthosine 5'-phosphate + L-Glutamine + H2O <=> AMP + Diphosphate + GMP + L-Glutamate (R01231, EC 6.3.5.2). Catalysed by GMP synthase (glutamine-hydrolysing): guaA.
3) GMP <=> GDP. ATP + GMP <=> ADP + GDP (R00332, EC 2.7.4.8). Catalysed by guanylate kinase: gmk (KEF85_16180).
4) GDP <=> GTP. ATP + GDP <=> ADP + GTP (R00330, EC 2.7.4.6). Catalysed by nucleoside-diphosphate kinase: ndk (KEF85_08785).

[Adenine ribonucleotide biosynthesis, IMP => ADP,ATP (module M00049, complete in this genome)]
1) IMP => N6-(1,2-Dicarboxyethyl)-AMP. GTP + IMP + L-Aspartate <=> GDP + Orthophosphate + N6-(1,2-Dicarboxyethyl)-AMP (R01135, EC 6.3.4.4). Catalysed by adenylosuccinate synthase: KEF85_06560.
2) N6-(1,2-Dicarboxyethyl)-AMP => AMP. N6-(1,2-Dicarboxyethyl)-AMP <=> Fumarate + AMP (R01083, EC 4.3.2.2). Catalysed by adenylosuccinate lyase: purB.
3) AMP <=> ADP. ATP + AMP <=> 2 ADP (R00127, EC 2.7.4.3). Catalysed by adenylate kinase: adk (KEF85_00760).
4) ADP <=> ATP. ATP + NDP <=> ADP + Nucleoside triphosphate (R00331, EC 2.7.4.6). Catalysed by nucleoside-diphosphate kinase: ndk.

[Deoxyribonucleotide biosynthesis, ADP/GDP/CDP/UDP => dATP/dGTP/dCTP/dUTP (module M00053, complete in this genome)]
1) ADP => dADP. dADP + Thioredoxin disulfide + H2O <=> Thioredoxin + ADP (R02017, EC 1.17.4.1). Catalysed by ribonucleoside-diphosphate reductase alpha chain: KEF85_02090, KEF85_03375; ribonucleoside-diphosphate reductase beta chain: KEF85_02095.
2) dADP <=> dATP. ATP + dADP <=> ADP + dATP (R01137, EC 2.7.4.6). Catalysed by nucleoside-diphosphate kinase: ndk.
3) New starting compound: GDP => dGDP. dGDP + Thioredoxin disulfide + H2O <=> GDP + Thioredoxin (R02019, EC 1.17.4.1). Catalysed by ribonucleoside-diphosphate reductase alpha chain: KEF85_02090, KEF85_03375; ribonucleoside-diphosphate reductase beta chain: KEF85_02095.
4) dGDP <=> dGTP. ATP + dGDP <=> ADP + dGTP (R01857, EC 2.7.4.6). Catalysed by nucleoside-diphosphate kinase: ndk.
5) New starting compound: CDP => dCDP. dCDP + Thioredoxin disulfide + H2O <=> Thioredoxin + CDP (R02024, EC 1.17.4.1). Catalysed by ribonucleoside-diphosphate reductase alpha chain: KEF85_02090, KEF85_03375; ribonucleoside-diphosphate reductase beta chain: KEF85_02095.
6) dCDP => dCTP. ATP + dCDP <=> ADP + dCTP (R02326, EC 2.7.4.6). Catalysed by nucleoside-diphosphate kinase: ndk.
7) New starting compound: UDP => dUDP. dUDP + Thioredoxin disulfide + H2O <=> Thioredoxin + UDP (R02018, EC 1.17.4.1). Catalysed by ribonucleoside-diphosphate reductase alpha chain: KEF85_02090, KEF85_03375; ribonucleoside-diphosphate reductase beta chain: KEF85_02095.
8) dUDP => dUTP. ATP + dUDP <=> ADP + dUTP (R02331, EC 2.7.4.6). Catalysed by nucleoside-diphosphate kinase: ndk.

[Adenine ribonucleotide degradation, AMP => Urate (module M00958, partly present)]
1) AMP => IMP. Reaction R00181. No gene is listed for this step.
2) IMP => Inosine. IMP + H2O <=> Inosine + Orthophosphate (R01126, EC 3.1.3.5, 3.1.3.-). Catalysed by 5'-nucleotidase: KEF85_03675; 5'/3'-nucleotidase: surE (KEF85_12590); GMP/IMP 5'-nucleotidase: yrfG (KEF85_02625).
3) From the substrate of step 1: AMP => Adenosine. AMP + H2O <=> Adenosine + Orthophosphate (R00183, EC 3.1.3.5). Catalysed by 5'-nucleotidase: KEF85_03675; 5'/3'-nucleotidase: surE.
4) Adenosine => Inosine. Adenosine + H2O <=> Inosine + Ammonia (R01560, EC 3.5.4.4). Catalysed by purine-nucleoside/S-methyl-5'-thioadenosine phosphorylase / adenosine deaminase: pgeF (KEF85_00435).
5) Inosine <=> Hypoxanthine. Inosine + Orthophosphate <=> Hypoxanthine + alpha-D-Ribose 1-phosphate (R01863, EC 2.4.2.1). Catalysed by purine-nucleoside/S-methyl-5'-thioadenosine phosphorylase / adenosine deaminase: pgeF; purine/pyrimidine-nucleoside phosphorylase: KEF85_12400.
6) Hypoxanthine => Xanthine. Reaction R01768 or R01769. No gene is listed for this step.
7) Xanthine => Urate. Reaction R02103 or R02107. No gene is listed for this step.

[Guanine ribonucleotide degradation, GMP => Urate (module M00959, partly present)]
1) GMP => Guanosine. GMP + H2O <=> Guanosine + Orthophosphate (R01227, EC 3.1.3.5, 3.1.3.-). Catalysed by 5'-nucleotidase: KEF85_03675; 5'/3'-nucleotidase: surE; GMP/IMP 5'-nucleotidase: yrfG.
2) Guanosine <=> Guanine. Guanosine + Orthophosphate <=> Guanine + alpha-D-Ribose 1-phosphate (R02147, EC 2.4.2.1). Catalysed by purine-nucleoside/S-methyl-5'-thioadenosine phosphorylase / adenosine deaminase: pgeF; purine/pyrimidine-nucleoside phosphorylase: KEF85_12400.
3) Guanine => Xanthine. Reaction R01676. No gene is listed for this step.
4) Xanthine => Urate. Reaction R02103 or R02107. No gene is listed for this step.

[Further reactions]
D-Ribose 5-phosphate => 5-Phospho-alpha-D-ribose 1-diphosphate. ATP + D-Ribose 5-phosphate <=> AMP + 5-Phospho-alpha-D-ribose 1-diphosphate (R01049, EC 2.7.6.1). Catalysed by ribose-phosphate pyrophosphokinase: KEF85_13265.
1-(5'-Phosphoribosyl)-5-amino-4-imidazolecarboxamide <=> 5-Amino-4-imidazolecarboxyamide. 1-(5'-Phosphoribosyl)-5-amino-4-imidazolecarboxamide + Diphosphate <=> 5-Amino-4-imidazolecarboxyamide + 5-Phospho-alpha-D-ribose 1-diphosphate (R04378, EC 2.4.2.7). Catalysed by adenine phosphoribosyltransferase: KEF85_15825.
Hypoxanthine => IMP. IMP + Diphosphate <=> Hypoxanthine + 5-Phospho-alpha-D-ribose 1-diphosphate (R01132, EC 2.4.2.8). Catalysed by hypoxanthine phosphoribosyltransferase: KEF85_11110.
dAMP <=> dADP. ATP + dAMP <=> ADP + dADP (R01547, EC 2.7.4.3). Catalysed by adenylate kinase: adk.
dAMP <=> Deoxyadenosine. dAMP + H2O <=> Deoxyadenosine + Orthophosphate (R02088, EC 3.1.3.5, 3.1.3.89). Catalysed by 5'-nucleotidase: KEF85_03675; 5'/3'-nucleotidase: surE; 5'-deoxynucleotidase: yfbR (KEF85_14640).
AMP <=> Adenine. AMP + Diphosphate <=> Adenine + 5-Phospho-alpha-D-ribose 1-diphosphate (R00190, EC 2.4.2.7). Catalysed by adenine phosphoribosyltransferase: KEF85_15825.
Adenosine <=> AMP. ATP + Adenosine <=> ADP + AMP (R00185, EC 2.7.1.20). Catalysed by adenosine kinase: KEF85_02060.
Adenosine <=> Adenine. Adenosine + Orthophosphate <=> Adenine + alpha-D-Ribose 1-phosphate (R01561, EC 2.4.2.1). Catalysed by purine-nucleoside/S-methyl-5'-thioadenosine phosphorylase / adenosine deaminase: pgeF; purine/pyrimidine-nucleoside phosphorylase: KEF85_12400.
Xanthine => Xanthosine 5'-phosphate. Xanthosine 5'-phosphate + Diphosphate <=> Xanthine + 5-Phospho-alpha-D-ribose 1-diphosphate (R02142, EC 2.4.2.8). Catalysed by hypoxanthine phosphoribosyltransferase: KEF85_11110.
Xanthosine 5'-phosphate => Xanthosine. Xanthosine 5'-phosphate + H2O <=> Xanthosine + Orthophosphate (R02719, EC 3.1.3.5). Catalysed by 5'-nucleotidase: KEF85_03675; 5'/3'-nucleotidase: surE.
Xanthosine <=> Xanthine. Xanthosine + Orthophosphate <=> Xanthine + alpha-D-Ribose 1-phosphate (R02297, EC 2.4.2.1). Catalysed by purine/pyrimidine-nucleoside phosphorylase: KEF85_12400.
Urea => HCO3- + Ammonia. Urea + 2 H2O <=> HCO3- + 2 Ammonia (R13420, EC 3.5.1.5). Catalysed by urease subunit alpha: ureC (KEF85_11620); urease subunit beta: KEF85_11615; urease subunit gamma: ureA (KEF85_11610).
P1,P4-Bis(5'-adenosyl)tetraphosphate => ADP. P1,P4-Bis(5'-adenosyl)tetraphosphate + H2O <=> 2 ADP (R00125, EC 3.6.1.41). Catalysed by bis(5'-nucleosyl)-tetraphosphatase (symmetrical): KEF85_00965, KEF85_14175.
ATP => AMP. ATP + H2O <=> AMP + Diphosphate (R00087, EC 3.6.1.9). Catalysed by nucleoside triphosphate diphosphatase: mazG (KEF85_02065).
ATP => 3',5'-Cyclic AMP. ATP <=> 3',5'-Cyclic AMP + Diphosphate (R00089, EC 4.6.1.1). Catalysed by adenylate cyclase: KEF85_05405.
3',5'-Cyclic AMP => AMP. 3',5'-Cyclic AMP + H2O <=> AMP (R00191, EC 3.1.4.53). Catalysed by 3',5'-cyclic-AMP phosphodiesterase: KEF85_10900.
Guanine => GMP. GMP + Diphosphate <=> Guanine + 5-Phospho-alpha-D-ribose 1-diphosphate (R01229, EC 2.4.2.8). Catalysed by hypoxanthine phosphoribosyltransferase: KEF85_11110.
dGTP => dGMP. dGTP + H2O <=> dGMP + Diphosphate (R01855, EC 3.6.1.-). Catalysed by XTP/dITP diphosphohydrolase: rdgB (KEF85_13315).
dGMP <=> Deoxyguanosine. dGMP + H2O <=> Deoxyguanosine + Orthophosphate (R01968, EC 3.1.3.5, 3.1.3.89). Catalysed by 5'-nucleotidase: KEF85_03675; 5'/3'-nucleotidase: surE; 5'-deoxynucleotidase: yfbR.
dGMP <=> dGDP. ATP + dGMP <=> ADP + dGDP (R02090, EC 2.7.4.8). Catalysed by guanylate kinase: gmk.
N6-Succino-2-amino-2'-deoxyadenylate => dZMP. N6-Succino-2-amino-2'-deoxyadenylate <=> dZMP + Fumarate (R12851, EC 4.3.2.2). Catalysed by adenylosuccinate lyase: purB.
dZMP => dZDP. dZMP + ATP <=> dZDP + ADP (R12852, EC 2.7.4.8). Catalysed by guanylate kinase: gmk.
dZDP => dZTP. dZDP + ATP <=> dZTP + ADP (R12853, EC 2.7.4.6). Catalysed by nucleoside-diphosphate kinase: ndk.
GTP => GMP. GTP + H2O <=> GMP + Diphosphate (R00426, EC 3.6.1.9). Catalysed by nucleoside triphosphate diphosphatase: mazG.
GTP => Guanosine 3'-diphosphate 5'-triphosphate. ATP + GTP <=> AMP + Guanosine 3'-diphosphate 5'-triphosphate (R00429, EC 2.7.6.5). Catalysed by GTP pyrophosphokinase: KEF85_02715; GTP diphosphokinase / guanosine-3',5'-bis(diphosphate) 3'-diphosphatase: KEF85_09685.
Guanosine 3'-diphosphate 5'-triphosphate <=> Guanosine 3',5'-bis(diphosphate). Guanosine 3'-diphosphate 5'-triphosphate + H2O <=> Guanosine 3',5'-bis(diphosphate) + Orthophosphate (R03409, EC 3.6.1.11, 3.6.1.40). Catalysed by exopolyphosphatase / guanosine-5'-triphosphate,3'-diphosphate pyrophosphatase: ppx (KEF85_11705).
Guanosine 3',5'-bis(diphosphate) <=> GDP. Guanosine 3',5'-bis(diphosphate) + H2O <=> GDP + Diphosphate (R00336, EC 3.1.7.2). Catalysed by GTP diphosphokinase / guanosine-3',5'-bis(diphosphate) 3'-diphosphatase: KEF85_09685.
GTP => 3',5'-Cyclic GMP. GTP <=> 3',5'-Cyclic GMP + Diphosphate (R00434, EC 4.6.1.1). Catalysed by adenylate cyclase: KEF85_05405.
IDP <=> ITP. ATP + IDP <=> ADP + ITP (R00722, EC 2.7.4.6). Catalysed by nucleoside-diphosphate kinase: ndk.
ITP => IMP. ITP + H2O <=> IMP + Diphosphate (R00720, EC 3.6.1.66). Catalysed by XTP/dITP diphosphohydrolase: rdgB; nucleoside triphosphate diphosphatase: mazG.
ADP-ribose => D-Ribose 5-phosphate. ADP-ribose + H2O <=> AMP + D-Ribose 5-phosphate (R01054, EC 3.6.1.13, 3.6.1.-). Catalysed by ADP-ribose diphosphatase: KEF85_10375; ADP compounds hydrolase: nudE (KEF85_02630).
alpha-D-Ribose 1-phosphate <=> D-Ribose 5-phosphate (R01057, EC 5.4.2.2). Catalysed by phosphoglucomutase: KEF85_16735.
XTP => Xanthosine 5'-phosphate. XTP + H2O <=> Xanthosine 5'-phosphate + Diphosphate (R02720, EC 3.6.1.66). Catalysed by XTP/dITP diphosphohydrolase: rdgB.
dIDP <=> dITP. ATP + dIDP <=> ADP + dITP (R03530, EC 2.7.4.6). Catalysed by nucleoside-diphosphate kinase: ndk.
dITP => 2'-Deoxyinosine 5'-phosphate. dITP + H2O <=> 2'-Deoxyinosine 5'-phosphate + Diphosphate (R03531, EC 3.6.1.66). Catalysed by XTP/dITP diphosphohydrolase: rdgB.
3'-AMP => Adenosine. 3'-AMP + H2O <=> Adenosine + Orthophosphate (R01562, EC 3.1.3.6). Catalysed by 5'/3'-nucleotidase: surE.
Guanosine 3'-phosphate => Guanosine. Guanosine 3'-phosphate + H2O <=> Guanosine + Orthophosphate (R02148, EC 3.1.3.6). Catalysed by 5'/3'-nucleotidase: surE.
Sulfate => Adenylyl sulfate. ATP + Sulfate <=> Diphosphate + Adenylyl sulfate (R00529, EC 2.7.7.4). Catalysed by sulfate adenylyltransferase subunit 1: cysN (KEF85_14875); sulfate adenylyltransferase subunit 2: cysD (KEF85_14860).
Adenylyl sulfate => 3'-Phosphoadenylyl sulfate. ATP + Adenylyl sulfate <=> ADP + 3'-Phosphoadenylyl sulfate (R00509, EC 2.7.1.25). Catalysed by adenylylsulfate kinase: cysC (KEF85_10690).

[Modules complete in this genome]
De novo purine biosynthesis, PRPP + glutamine => IMP (M00048)
Adenine ribonucleotide biosynthesis, IMP => ADP,ATP (M00049)
Guanine ribonucleotide biosynthesis, IMP => GDP,GTP (M00050)
Deoxyribonucleotide biosynthesis, ADP/GDP/CDP/UDP => dATP/dGTP/dCTP/dUTP (M00053)
PRPP biosynthesis, ribose-5P => PRPP (M00005)
